N-Glycan biosynthesis - Plasmodium vivax
KEGG pathway pvx00510
Organism: Plasmodium vivax (Eukaryotes > Protists > Alveolates > Apicomplexans)
Genes are placed on KEGG's reference pathway by orthology. The organism may not use every step.
Class: Metabolism > Glycan biosynthesis and metabolism

[Reactions]
- Dolichyl phosphate => N-Acetyl-D-glucosaminyldiphosphodolichol. UDP-N-acetyl-alpha-D-glucosamine + Dolichyl phosphate <=> UMP + N-Acetyl-D-glucosaminyldiphosphodolichol (R05969, EC 2.7.8.15). Catalysed by UDP-N-acetylglucosamine--dolichyl-phosphate N-acetylglucosaminephosphotransferase: PVX_095175.
- N-Acetyl-D-glucosaminyldiphosphodolichol => N,N'-Chitobiosyldiphosphodolichol. UDP-N-acetyl-D-glucosamine + N-Acetyl-D-glucosaminyldiphosphodolichol <=> UDP + N,N'-Chitobiosyldiphosphodolichol (R05970, EC 2.4.1.141). Catalysed by beta-1,4-N-acetylglucosaminyltransferase: PVX_088230; beta-1,4-N-acetylglucosaminyltransferase: PVX_002950.
- (Glc)3 (GlcNAc)2 (Man)9 (PP-Dol)1 + Protein asparagine => Dolichyl diphosphate + (Glc)3 (GlcNAc)2 (Man)9 (Asn)1. Protein asparagine + G00008 <=> Dolichyl diphosphate + G00009 (R05976, EC 2.4.99.18). Catalysed by dolichyl-diphosphooligosaccharide---protein glycosyltransferase: PVX_091460; dolichyl-diphosphooligosaccharide---protein glycosyltransferase subunit DAD1/OST2: PVX_081645; dolichyl-diphosphooligosaccharide---protein glycosyltransferase subunit DDOST/WBP1: PVX_099395.
- Dolichol => Dolichyl phosphate. CTP + Dolichol <=> CDP + Dolichyl phosphate (R01018, EC 2.7.1.108). Catalysed by dolichol kinase: PVX_081295.
- GDP-mannose + Dolichyl phosphate => Dolichyl phosphate D-mannose. GDP-mannose + Dolichyl phosphate <=> GDP + Dolichyl phosphate D-mannose (R01009, EC 2.4.1.83). Catalysed by dolichol-phosphate mannosyltransferase: PVX_092685.
- Polyprenol => Dolichol. Dolichol + NADP+ <=> Polyprenol + NADPH + H+ (R12299, EC 1.3.1.94). Catalysed by 3-oxo-5-alpha-steroid 4-dehydrogenase 3 / polyprenol reductase: PVX_117670.
- ditrans,polycis-Polyprenal => Dolichal. Dolichal + NADP+ <=> ditrans,polycis-Polyprenal + NADPH + H+ (R13444, EC 1.3.1.94). Catalysed by 3-oxo-5-alpha-steroid 4-dehydrogenase 3 / polyprenol reductase: PVX_117670.
